Phenylalanine metabolism - Proteus hauseri
KEGG pathway phau00360
Organism: Proteus hauseri (Prokaryotes > Bacteria > Enterobacteria > Proteus)
Genes are placed on KEGG's reference pathway by orthology. The organism may not use every step.
Class: Metabolism > Amino acid metabolism

Reactions:
  Phenylpyruvate <=> L-Phenylalanine. L-Phenylalanine + 2-Oxoglutarate <=> Phenylpyruvate + L-Glutamate (R00694, EC 2.6.1.1, 2.6.1.57, 2.6.1.9). Catalysed by aspartate aminotransferase: PH4a_13145; histidinol-phosphate aminotransferase: PH4a_12795, PH4a_16640; aromatic-amino-acid transaminase: PH4a_05265.
  D-Phenylalanine => Phenylpyruvate. D-Phenylalanine + H2O + Quinone <=> Phenylpyruvate + Ammonia + Hydroquinone (R01374, EC 1.4.5.1). Catalysed by D-amino-acid dehydrogenase: PH4a_16885.
  D-Phenylalanine <=> Phenylpyruvate. D-Phenylalanine + 2-Oxoglutarate <=> Phenylpyruvate + D-Glutamate (R01582, EC 2.6.1.21). Catalysed by D-alanine transaminase: PH4a_00275.
  L-Phenylalanine => N-Acetyl-L-phenylalanine. Acetyl-CoA + L-Phenylalanine <=> CoA + N-Acetyl-L-phenylalanine (R00693, EC 2.3.1.53). Catalysed by L-phenylalanine/L-methionine N-acetyltransferase: PH4a_09015.
